A KEGG organism pathway
Organism: Luteibacter aegosomaticola (Prokaryotes > Bacteria > other Gammaproteobacteria > Luteibacter)
Genes are placed on KEGG's reference pathway by orthology. The organism may not use every step.

Reaction sequence 1 (genes listed for only part of it)
Step 1: D-Glyceraldehyde 3-phosphate + Pyruvate <=> 1-Deoxy-D-xylulose 5-phosphate. Pyruvate + D-Glyceraldehyde 3-phosphate <=> 1-Deoxy-D-xylulose 5-phosphate + CO2 (R05636, EC 2.2.1.7). Catalysed by 1-deoxy-D-xylulose-5-phosphate synthase: dxs (L2Y96_17770).
Step 2: 1-Deoxy-D-xylulose 5-phosphate => 2-C-Methyl-D-erythritol 4-phosphate. 2-C-Methyl-D-erythritol 4-phosphate + NADP+ <=> 1-Deoxy-D-xylulose 5-phosphate + NADPH + H+ (R05688, EC 1.1.1.267). Catalysed by 1-deoxy-D-xylulose-5-phosphate reductoisomerase: L2Y96_16945.
Step 3: 2-C-Methyl-D-erythritol 4-phosphate => 4-(Cytidine 5'-diphospho)-2-C-methyl-D-erythritol. 2-C-Methyl-D-erythritol 4-phosphate + CTP <=> 4-(Cytidine 5'-diphospho)-2-C-methyl-D-erythritol + Diphosphate (R05633, EC 2.7.7.60). Catalysed by 2-C-methyl-D-erythritol 4-phosphate cytidylyltransferase: ispD (L2Y96_14740).
Step 4: 4-(Cytidine 5'-diphospho)-2-C-methyl-D-erythritol => 2-Phospho-4-(cytidine 5'-diphospho)-2-C-methyl-D-erythritol. 4-(Cytidine 5'-diphospho)-2-C-methyl-D-erythritol + ATP <=> 2-Phospho-4-(cytidine 5'-diphospho)-2-C-methyl-D-erythritol + ADP (R05634, EC 2.7.1.148). Catalysed by 4-diphosphocytidyl-2-C-methyl-D-erythritol kinase: ispE (L2Y96_05480).
Step 5: 2-Phospho-4-(cytidine 5'-diphospho)-2-C-methyl-D-erythritol => 2-C-Methyl-D-erythritol 2,4-cyclodiphosphate. 2-Phospho-4-(cytidine 5'-diphospho)-2-C-methyl-D-erythritol <=> 2-C-Methyl-D-erythritol 2,4-cyclodiphosphate + CMP (R05637, EC 4.6.1.12). Catalysed by 2-C-methyl-D-erythritol 2,4-cyclodiphosphate synthase: ispF (L2Y96_14735).
Step 6: 2-C-Methyl-D-erythritol 2,4-cyclodiphosphate => 1-Hydroxy-2-methyl-2-butenyl 4-diphosphate. 2-C-Methyl-D-erythritol 2,4-cyclodiphosphate + 2 Reduced ferredoxin <=> 1-Hydroxy-2-methyl-2-butenyl 4-diphosphate + H2O + 2 Oxidized ferredoxin (R08689, EC 1.17.7.1). Catalysed by (E)-4-hydroxy-3-methylbut-2-enyl-diphosphate synthase: ispG (L2Y96_09880). Alternatively: 1-Hydroxy-2-methyl-2-butenyl 4-diphosphate + H2O + Oxidized flavodoxin <=> 2-C-Methyl-D-erythritol 2,4-cyclodiphosphate + Reduced flavodoxin (R10859, EC 1.17.7.3). Catalysed by (E)-4-hydroxy-3-methylbut-2-enyl-diphosphate synthase: ispG.
Step 7: 1-Hydroxy-2-methyl-2-butenyl 4-diphosphate => Isopentenyl diphosphate. 1-Hydroxy-2-methyl-2-butenyl 4-diphosphate + 2 Reduced ferredoxin + 2 H+ <=> Isopentenyl diphosphate + 2 Oxidized ferredoxin + H2O (R05884, EC 1.17.7.4). Catalysed by 4-hydroxy-3-methylbut-2-en-1-yl diphosphate reductase: ispH (L2Y96_16000).
Step 8: Isopentenyl diphosphate <=> Dimethylallyl diphosphate. Reaction R01123. No gene is listed for this step.

Reaction sequence 2 (genes listed for only part of it)
Step 1: Dimethylallyl diphosphate + Isopentenyl diphosphate => Geranyl diphosphate. Dimethylallyl diphosphate + Isopentenyl diphosphate <=> Diphosphate + Geranyl diphosphate (R01658, EC 2.5.1.1). Catalysed by farnesyl diphosphate synthase: ispA (L2Y96_06260).
Step 2: Geranyl diphosphate + Isopentenyl diphosphate => trans,trans-Farnesyl diphosphate. Geranyl diphosphate + Isopentenyl diphosphate <=> Diphosphate + trans,trans-Farnesyl diphosphate (R02003, EC 2.5.1.10). Catalysed by farnesyl diphosphate synthase: ispA.
Step 3: trans,trans-Farnesyl diphosphate + Isopentenyl diphosphate => Geranylgeranyl diphosphate. Reaction R02061. No gene is listed for this step.

Further reactions
* Acetyl-CoA <=> Acetoacetyl-CoA. 2 Acetyl-CoA <=> CoA + Acetoacetyl-CoA (R00238, EC 2.3.1.9). Catalysed by acetyl-CoA C-acetyltransferase: L2Y96_15755, L2Y96_21695.
* 1-Hydroxy-2-methyl-2-butenyl 4-diphosphate => Dimethylallyl diphosphate. Dimethylallyl diphosphate + 2 Oxidized ferredoxin + H2O <=> 1-Hydroxy-2-methyl-2-butenyl 4-diphosphate + 2 Reduced ferredoxin + 2 H+ (R08210, EC 1.17.7.4). Catalysed by 4-hydroxy-3-methylbut-2-en-1-yl diphosphate reductase: ispH.
* trans,trans-Farnesyl diphosphate => di-trans,poly-cis-Undecaprenyl diphosphate. trans,trans-Farnesyl diphosphate + 8 Isopentenyl diphosphate <=> di-trans,poly-cis-Undecaprenyl diphosphate + 8 Diphosphate (R06447, EC 2.5.1.31). Catalysed by undecaprenyl diphosphate synthase: uppS (L2Y96_16935).
* trans,trans-Farnesyl diphosphate => all-trans-Octaprenyl diphosphate. trans,trans-Farnesyl diphosphate + 5 Isopentenyl diphosphate <=> all-trans-Octaprenyl diphosphate + 5 Diphosphate (R09248, EC 2.5.1.90). Catalysed by octaprenyl-diphosphate synthase: L2Y96_18555.

Compounds on the reference map, across all species
Pyruvate; Acetyl-CoA; D-Glyceraldehyde 3-phosphate; Isopentenyl diphosphate; Dimethylallyl diphosphate; Acetoacetyl-CoA; Geranyl diphosphate; Geranylgeranyl diphosphate; (S)-3-Hydroxy-3-methylglutaryl-CoA; (R)-Mevalonate; trans,trans-Farnesyl diphosphate; (R)-5-Phosphomevalonate; (2E,6E)-Farnesol; (R)-5-Diphosphomevalonate; all-trans-Hexaprenyl diphosphate; cis-1,4-Polyisoprene; 2-trans,6-trans-Farnesal; all-trans-Nonaprenyl diphosphate; all-trans-Octaprenyl diphosphate; all-trans-Heptaprenyl diphosphate; Protein C-terminal S-farnesyl-L-cysteine; di-trans,poly-cis-Undecaprenyl diphosphate; Protein C-terminal S-farnesyl-L-cysteine methyl ester; Phytyl diphosphate; ditrans,polycis-Polyprenyl diphosphate; Polyprenol; 2-C-Methyl-D-erythritol 4-phosphate; 4-(Cytidine 5'-diphospho)-2-C-methyl-D-erythritol; 2-Phospho-4-(cytidine 5'-diphospho)-2-C-methyl-D-erythritol; 1-Deoxy-D-xylulose 5-phosphate; 2-C-Methyl-D-erythritol 2,4-cyclodiphosphate; 1-Hydroxy-2-methyl-2-butenyl 4-diphosphate; Isoprene; 2-cis,6-trans-Farnesyl diphosphate; all-trans-Decaprenyl diphosphate; trans,octacis-Decaprenyl diphosphate; Farnesylcysteine; 2-cis,6-cis-Farnesyl diphosphate; tritrans,heptacis-Undecaprenyl diphosphate; trans,polycis-Polyprenyl diphosphate; S-Farnesyl protein; trans,trans-Farnesyl phosphate; Isopentenyl phosphate; (R)-Mevalonate 3-phosphate; (R)-Mevalonate 3,5-bisphosphate; trans-Anhydromevalonate 5-phosphate

This pathway is Terpenoid backbone biosynthesis - Luteibacter aegosomaticola.
KEGG pathway laes00900
Class: Metabolism > Metabolism of terpenoids and polyketides

Terpenoids, also known as isoprenoids, are a large class of natural products consisting of isoprene (C5) units. There are two biosynthetic pathways, the mevalonate pathway and the non-mevalonate pathway or the MEP/DOXP pathway, for the terpenoid building blocks: isopentenyl diphosphate (IPP) and dimethylallyl diphosphate (DMAPP). The action of prenyltransferases then generates higher-order building blocks: geranyl diphosphate (GPP), farsenyl diphosphate (FPP), and geranylgeranyl diphosphate (GGPP), which are the precursors of monoterpenoids (C10), sesquiterpenoids (C15), and diterpenoids (C20), respectively. Condensation of these building blocks gives rise to the precursors of sterols (C30) and carotenoids (C40). The MEP/DOXP pathway is absent in higher animals and fungi, but in green plants the MEP/DOXP and mevalonate pathways co-exist in separate cellular compartments. The MEP/DOXP pathway, operating in the plastids, is responsible for the formation of essential oil monoterpenes and linalyl acetate, some sesquiterpenes, diterpenes, and carotenoids and phytol. The mevalonate pathway, operating in the cytosol, gives rise to triterpenes, sterols, and most sesquiterpenes.

Related pathways
* Glycolysis / Gluconeogenesis; Ubiquinone and other terpenoid-quinone biosynthesis; Cysteine and methionine metabolism; Carotenoid biosynthesis
